Aliivibrio_finisterrensis_MAG_01_testmultiplegenomes (TheMEMOLab/SalmonMicrobialGenomeAtlas_SMGA): Cholesterol metabolism
Organism: Aliivibrio finisterrensis
4 reactions and 3 genes.

1. Dimethylallyltranstransferase (DMATT), EC 2.5.1.1
   Dimethylallyl diphosphate + Isopentenyl diphosphate => Geranyl diphosphate + Diphosphate  (cytosol)
   Genes: Aliivibrio_finisterrensis_MAG_01__testmultiplegenomes.RAST.CDS.897

2. Geranyltranstransferase (GRTT), EC 2.5.1.10
   Geranyl diphosphate + Isopentenyl diphosphate => Farnesyl diphosphate + Diphosphate  (cytosol)
   Genes: Aliivibrio_finisterrensis_MAG_01__testmultiplegenomes.RAST.CDS.897

3. Farnesyltranstransferase (Trans, Trans, Cis-Geranylgeranyl Diphosphate-Generating) (FT), EC 2.5.1.-
   Farnesyl diphosphate + Isopentenyl diphosphate => Diphosphate + trans,trans,cis-Geranylgeranyl diphosphate  (cytosol)
   Genes: Aliivibrio_finisterrensis_MAG_01__testmultiplegenomes.RAST.CDS.814

4. Octaprenyl pyrophosphate synthase (OCTDPS), EC 2.5.1.90
   Farnesyl diphosphate + 5 Isopentenyl diphosphate => all-trans-Octaprenyl diphosphate + 5 Diphosphate  (cytosol)
   Genes: Aliivibrio_finisterrensis_MAG_01__testmultiplegenomes.RAST.CDS.610